Siroheme biosynthesis in Pseudoalteromonas phenolica

Class: Porphyrin-containing compound metabolism. Proteins placed by automatic annotation (unreviewed entries).

Sub-pathway: precorrin-2 from uroporphyrinogen III
Step 1 of 1: uroporphyrinogen-III C-methyltransferase (EC 2.1.1.107); sirohydrochlorin ferrochelatase (EC 4.99.1.4); precorrin-2 dehydrogenase (EC 1.3.1.76). Genes: cysG (PP2015_186, A0A0S2JX67)
  uroporphyrinogen III + 2 S-adenosyl-L-methionine = precorrin-2 + 2 S-adenosyl-L-homocysteine + H(+) [RHEA:32459]
  siroheme + 2 H(+) = sirohydrochlorin + Fe(2+) [RHEA:24360]
  precorrin-2 + NAD(+) = sirohydrochlorin + NADH + 2 H(+) [RHEA:15613]
